Glycerophospholipid metabolism - Roseinatronobacter sp. S2
KEGG pathway pbae00564
Organism: Roseinatronobacter sp. S2 (Prokaryotes > Bacteria > Alphaproteobacteria > Roseinatronobacter)
Genes are placed on KEGG's reference pathway by orthology. The organism may not use every step.
Class: Metabolism > Lipid metabolism

Phosphatidylcholine (PC) biosynthesis, PE => PC (module M00091, complete in this genome):
Step 1: Phosphatidylethanolamine => Phosphatidyl-N-methylethanolamine. S-Adenosyl-L-methionine + Phosphatidylethanolamine <=> S-Adenosyl-L-homocysteine + Phosphatidyl-N-methylethanolamine (R02056, EC 2.1.1.17). Catalysed by phosphatidylethanolamine/phosphatidyl-N-methylethanolamine N-methyltransferase: P8S53_14445, P8S53_16370.
Step 2: Phosphatidyl-N-methylethanolamine => Phosphatidyl-N-dimethylethanolamine. S-Adenosyl-L-methionine + Phosphatidyl-N-methylethanolamine <=> S-Adenosyl-L-homocysteine + Phosphatidyl-N-dimethylethanolamine (R03424, EC 2.1.1.71). Catalysed by phosphatidylethanolamine/phosphatidyl-N-methylethanolamine N-methyltransferase: P8S53_14445, P8S53_16370.
Step 3: Phosphatidyl-N-dimethylethanolamine => Phosphatidylcholine. S-Adenosyl-L-methionine + Phosphatidyl-N-dimethylethanolamine <=> S-Adenosyl-L-homocysteine + Phosphatidylcholine (R01320, EC 2.1.1.71). Catalysed by phosphatidylethanolamine/phosphatidyl-N-methylethanolamine N-methyltransferase: P8S53_14445, P8S53_16370.

Phosphatidylethanolamine (PE) biosynthesis, PA => PS => PE (module M00093, complete in this genome):
Step 1: Phosphatidate => CDP-diacylglycerol. CTP + Phosphatidate <=> Diphosphate + CDP-diacylglycerol (R01799, EC 2.7.7.41). Catalysed by phosphatidate cytidylyltransferase: P8S53_14820.
Step 2: CDP-diacylglycerol => Phosphatidylserine. CDP-diacylglycerol + L-Serine <=> CMP + Phosphatidylserine (R01800, EC 2.7.8.8). Catalysed by CDP-diacylglycerol---serine O-phosphatidyltransferase: pssA (P8S53_01875).
Step 3: Phosphatidylserine => Phosphatidylethanolamine. Phosphatidylserine <=> Phosphatidylethanolamine + CO2 (R02055, EC 4.1.1.65). Catalysed by phosphatidylserine decarboxylase: P8S53_01870.

Further reactions:
  sn-Glycero-3-phosphocholine => sn-Glycerol 3-phosphate + Choline. sn-Glycero-3-phosphocholine + H2O <=> Choline + sn-Glycerol 3-phosphate (R01030, EC 3.1.4.46). Catalysed by glycerophosphoryl diester phosphodiesterase: P8S53_09705, P8S53_12160.
  sn-Glycerol 3-phosphate <=> Glycerone phosphate. sn-Glycerol 3-phosphate + NAD+ <=> Glycerone phosphate + NADH + H+ (R00842, EC 1.1.1.94). Catalysed by glycerol-3-phosphate dehydrogenase (NAD(P)+): P8S53_13890.
  1-Acyl-sn-glycerol 3-phosphate => Phosphatidate. Phosphatidate + CoA <=> 1-Acyl-sn-glycerol 3-phosphate + Acyl-CoA (R02241, EC 2.3.1.51). Catalysed by 1-acyl-sn-glycerol-3-phosphate acyltransferase: P8S53_01430.
  sn-Glycerol 3-phosphate <=> Glycerone phosphate. sn-Glycerol 3-phosphate + NADP+ <=> Glycerone phosphate + NADPH + H+ (R00844, EC 1.1.1.94). Catalysed by glycerol-3-phosphate dehydrogenase (NAD(P)+): P8S53_13890.
  sn-Glycerol 3-phosphate <=> Glycerone phosphate. sn-Glycerol 3-phosphate + FAD <=> Glycerone phosphate + FADH2 (R00848, EC 1.1.5.3). Catalysed by glycerol-3-phosphate dehydrogenase: glpD (P8S53_01960), P8S53_16385.
  sn-Glycerol 3-phosphate => 1-Acyl-sn-glycerol 3-phosphate. Acyl phosphate + sn-Glycerol 3-phosphate <=> 1-Acyl-sn-glycerol 3-phosphate + Orthophosphate (R12241, EC 2.3.1.275). Catalysed by acyl phosphate:glycerol-3-phosphate acyltransferase: plsY (P8S53_00860).
  sn-Glycero-3-phosphoethanolamine => Ethanolamine + sn-Glycerol 3-phosphate. sn-Glycero-3-phosphoethanolamine + H2O <=> Ethanolamine + sn-Glycerol 3-phosphate (R01470, EC 3.1.4.46). Catalysed by glycerophosphoryl diester phosphodiesterase: P8S53_09705, P8S53_12160.
  CDP-diacylglycerol => Phosphatidylglycerophosphate. CDP-diacylglycerol + sn-Glycerol 3-phosphate <=> CMP + Phosphatidylglycerophosphate (R01801, EC 2.7.8.5). Catalysed by CDP-diacylglycerol---glycerol-3-phosphate 3-phosphatidyltransferase: pgsA (P8S53_10515).
  Phosphatidylglycerol => Cardiolipin. 2 Phosphatidylglycerol <=> Cardiolipin + Glycerol (R07390, EC 2.7.8.-). Catalysed by cardiolipin synthase A/B: cls (P8S53_13120), P8S53_17020.
  CDP-diacylglycerol => Phosphatidylcholine. CDP-diacylglycerol + Choline <=> CMP + Phosphatidylcholine (R05794, EC 2.7.8.24). Catalysed by phosphatidylcholine synthase: P8S53_00865.

Other genes on the map:
  P8S53_03820: alpha/beta hydrolase [K01048; EC 3.1.1.5]
  P8S53_08105: phosphatidylglycerophosphatase

Modules complete in this genome:
  Phosphatidylcholine (PC) biosynthesis, PE => PC (M00091)
  Phosphatidylethanolamine (PE) biosynthesis, PA => PS => PE (M00093)
